Pyrimidine catabolism in Lachnospiraceae nov ERR2221181
Subsystem of AGORA2 Lachnospiraceae nov ERR2221181, a genome-scale metabolic model of Lachnospiraceae nov ERR2221181, version 2.01. It holds 5 reactions and 4 genes.
Reactions are grouped by the subsystem they have in other AGORA2 strains.

1. DCMP Deaminase, EC 3.5.4.12
   dCMP + H2O + H+ <-> dUMP + Ammonium  (cytoplasm)
   Genes: ERR2221181.contigs.RAST.CDS.639
   Rhea 22927; KEGG R01663; MetaNetX MNXR97185

2. Dihydropyrimidinase (5, 6-Dihydrouracil), EC 3.5.2.2
   5,6-dihydrouracil + H2O -> N-carbamoyl-beta-alaninate + H+  (cytoplasm)
   Genes: ERR2221181.contigs.RAST.CDS.537
   Rhea 16124; KEGG R02269; MetaNetX MNXR97432

3. Dihydropyrimidinase (Dihydrothymine), EC 3.5.2.2
   5,6-dihydrothymine + H2O -> 3-Ureidoisobutyrate + H+  (cytoplasm)
   Genes: ERR2221181.contigs.RAST.CDS.537
   MetaNetX MNXR97433

4. DUTP Diphosphatase, EC 3.6.1.-, 3.6.1.23, 3.6.1.9
   dUTP + H2O -> dUMP + H+ + Diphosphate  (cytoplasm)
   Genes: ERR2221181.contigs.RAST.CDS.2448
   Rhea 10251; KEGG R02100; MetaNetX MNXR97822

5. P1,P4-Bis(5-nucleosyl)-tetraphosphate nucleotidohydrolase, EC 3.6.1.17
   H2O + P1,P4-Bis(5-uridyl) tetraphosphate; UppppU <-> 2 H+ + UMP + UTP  (cytoplasm)
   Genes: ERR2221181.contigs.RAST.CDS.254
   MetaNetX MNXR73713